Organism: Novibacillus thermophilus. Proteins placed by automatic annotation (unreviewed entries).

Sub-pathway: AMP from IMP
Step 2 of 2: adenylosuccinate lyase (EC 4.3.2.2). Genes: B0W44_01890 (A0A1U9K3U9)
  (2S)-2-[5-amino-1-(5-phospho-beta-D-ribosyl)imidazole-4-carboxamido]succinate = 5-amino-1-(5-phospho-beta-D-ribosyl)imidazole-4-carboxamide + fumarate [RHEA:23920]
  N(6)-(1,2-dicarboxyethyl)-AMP = fumarate + AMP [RHEA:16853]

Pathway: AMP biosynthesis via de novo pathway (purine metabolism) in Novibacillus thermophilus.
